A KEGG organism pathway
Organism: Enterobacter sp. FY-07 (Prokaryotes > Bacteria > Enterobacteria > Enterobacter)
The steps and any description are KEGG's general ones. This genome's genes are matched to them by orthology.

Genes
- holE (AKI40_3560): DNA polymerase III, theta subunit [K02345; EC 2.7.7.7]
- AKI40_4073: DNA polymerase III, epsilon subunit [K02342; EC 2.7.7.7]
- AKI40_4105: DNA polymerase III subunit alpha [K02337; EC 2.7.7.7]
- dnaX (AKI40_3838): DNA polymerase III, tau and gamma subunits [K02343; EC 2.7.7.7]
- AKI40_2620: DNA polymerase III, delta' subunit [K02341; EC 2.7.7.7]
- holA (AKI40_2127): DNA polymerase III subunit delta [K02340; EC 2.7.7.7]
- holD (AKI40_4299): DNA polymerase III subunit psi [K02344; EC 2.7.7.7]
- holC (AKI40_4433): DNA polymerase III, chi subunit [K02339; EC 2.7.7.7]
- AKI40_0002: DNA polymerase III subunit beta [K02338; EC 2.7.7.7]
- dnaB (AKI40_4655): Replicative DNA helicase protein DnaB [K02314; EC 5.6.2.3]
- AKI40_0683: DNA primase DnaG [K02316; EC 2.7.7.101]
- ssb (AKI40_4646): Single-stranded DNA-binding protein [K03111]
- rnhA (AKI40_4074): Ribonuclease H [K03469; EC 3.1.26.4]
- AKI40_4106: Ribonuclease HII [K03470; EC 3.1.26.4]
- AKI40_4919: DNA polymerase I [K02335; EC 2.7.7.7]
- ligB (AKI40_0102): DNA ligase B [K01972; EC 6.5.1.2]
- ligA (AKI40_1433): NAD-dependent DNA ligase LigA [K01972; EC 6.5.1.2]

Name of this pathway: DNA replication - Enterobacter sp. FY-07
KEGG pathway enf03030
Class: Genetic Information Processing > Replication and repair
